Xylan degradation in Ophiobolus disseminans

Class: Glycan degradation. Proteins placed by automatic annotation (unreviewed entries).

Other members. Genes: CC86DRAFT_426846 (A0A6A6ZLG6), CC86DRAFT_373836 (A0A6A6ZMF4), CC86DRAFT_286197 (A0A6A7A7X5)
